Organism: Erwinia psidii. Proteins placed by automatic annotation (unreviewed entries).

Sub-pathway: L-ornithine from N(2)-acetyl-L-ornithine (linear)
Step 1 of 1: acetylornithine deacetylase (EC 3.5.1.16). Genes: argE (EB241_15875, A0A3N6SET4)
  N(2)-acetyl-L-ornithine + H2O = L-ornithine + acetate [RHEA:15941]

Sub-pathway: N(2)-acetyl-L-ornithine from L-glutamate
Step 1 of 4: amino-acid N-acetyltransferase (EC 2.3.1.1). Genes: argA (EB241_02565, A0A3N6S3G6)
  L-glutamate + acetyl-CoA = N-acetyl-L-glutamate + CoA + H(+) [RHEA:24292]
Step 2 of 4: acetylglutamate kinase (EC 2.7.2.8). Genes: argB (EB241_15865, A0A3N6UML0)
  N-acetyl-L-glutamate + ATP = N-acetyl-L-glutamyl 5-phosphate + ADP [RHEA:14629]
Step 3 of 4: N-acetyl-gamma-glutamyl-phosphate reductase (EC 1.2.1.38). Genes: argC (EB241_15870, A0A3N6S7Q2)
  N-acetyl-L-glutamate 5-semialdehyde + phosphate + NADP(+) = N-acetyl-L-glutamyl 5-phosphate + NADPH + H(+) [RHEA:21588]
Step 4 of 4: acetylornithine transaminase (EC 2.6.1.11); succinyldiaminopimelate transaminase (EC 2.6.1.17). Genes: argD (EB241_13230, A0A3N6RXI2)
  N(2)-acetyl-L-ornithine + 2-oxoglutarate = N-acetyl-L-glutamate 5-semialdehyde + L-glutamate [RHEA:18049]
  N-succinyl-(2S,6S)-2,6-diaminopimelate + 2-oxoglutarate = (S)-2-succinylamino-6-oxoheptanedioate + L-glutamate [RHEA:11960]

Sub-pathway: carbamoyl phosphate from bicarbonate
Step 1 of 1: carbamoyl-phosphate synthase (glutamine-hydrolyzing) (EC 6.3.5.5). Genes: carA (EB241_04330, A0A3N6S4B4)
  hydrogencarbonate + L-glutamine + 2 ATP + H2O = carbamoyl phosphate + L-glutamate + 2 ADP + phosphate + 2 H(+) [RHEA:18633]
  L-glutamine + H2O = L-glutamate + NH4(+) [RHEA:15889]
Step 1 of 1: carbamoyl-phosphate synthase (glutamine-hydrolyzing) (EC 6.3.5.5); carbamoyl-phosphate synthase (ammonia) (EC 6.3.4.16). Genes: carB (EB241_04325, A0A3N6UUN1)
  hydrogencarbonate + L-glutamine + 2 ATP + H2O = carbamoyl phosphate + L-glutamate + 2 ADP + phosphate + 2 H(+) [RHEA:18633]
  hydrogencarbonate + NH4(+) + 2 ATP = carbamoyl phosphate + 2 ADP + phosphate + 2 H(+) [RHEA:18029]

Sub-pathway: L-arginine from L-ornithine and carbamoyl phosphate
Step 2 of 3: argininosuccinate synthase (EC 6.3.4.5). Genes: argG (EB241_15860, A0A3N6RVY8)
  L-citrulline + L-aspartate + ATP = 2-(N(omega)-L-arginino)succinate + AMP + diphosphate + H(+) [RHEA:10932]
Step 3 of 3: argininosuccinate lyase (EC 4.3.2.1). Genes: argH (EB241_15855, A0A3N6RXN4)
  2-(N(omega)-L-arginino)succinate = fumarate + L-arginine [RHEA:24020]

Not placed at a step:
Other members. Genes: argR (EB241_15290, A0A3N6S865), argR (EB241_15680, A0A3N6SII8)

Pathway: L-arginine biosynthesis (amino-acid biosynthesis) in Erwinia psidii.
